Glycerophospholipid metabolism in Ogataea polymorpha (part 2 of 5)
Subsystem of GAPFILLING (hanpo-GEM), a genome-scale metabolic model of Ogataea polymorpha. It holds 557 reactions and 34 genes.

123. dihydroxyacetone phosphate acyltransferase (16:1), lipid particle (r_2321), EC 2.3.1.15, 2.3.1.42
   dihydroxyacetone phosphate + palmitoleoyl-CoA(4-) -> CoA + acylglycerone phosphate (16:1)  (lipid particle)
   Genes: Hanpo2_15991 or Hanpo2_16530
   Note: Included by getModelFromHomology

124. dihydroxyacetone phosphate acyltransferase (18:0), lipid particle (r_2322), EC 2.3.1.15, 2.3.1.42
   dihydroxyacetone phosphate + stearoyl-CoA -> CoA + acylglycerone phosphate (18:0)  (lipid particle)
   Genes: Hanpo2_15991 or Hanpo2_16530
   Note: Included by getModelFromHomology

125. dihydroxyacetone phosphate acyltransferase (18:1), lipid particle (r_2323), EC 2.3.1.15, 2.3.1.42
   dihydroxyacetone phosphate + oleoyl-CoA -> CoA + acylglycerone phosphate (18:1)  (lipid particle)
   Genes: Hanpo2_15991 or Hanpo2_16530
   Note: Included by getModelFromHomology

126. CDP-diacylglycerol synthase (1-16:0, 2-16:1), mitochondrial membrane (r_2440), EC 2.7.7.41
   phosphatidate (1-16:0, 2-16:1) + CTP + H+ <-> diphosphate + CDP-diacylglycerol (1-16:0, 2-16:1)  (mitochondrial membrane)
   Genes: Hanpo2_80848
   Note: Included by getModelFromHomology

127. phosphatidylglycerolphosphate synthase (1-16:0, 2-16:1), mitochondrial membrane (r_2536), EC 2.7.8.5
   CDP-diacylglycerol (1-16:0, 2-16:1) + glycerol 3-phosphate -> H+ + CMP + 3-(3-sn-phosphatidyl)-sn-glycerol 1-phosphate (1-16:0, 2-16:1)  (mitochondrial membrane)
   Genes: Hanpo2_49985
   Note: Included by getModelFromHomology

128. PGP phosphatase (1-16:0, 2-16:1), mitochondrial membrane (r_2542), EC 3.1.3.27
   3-(3-sn-phosphatidyl)-sn-glycerol 1-phosphate (1-16:0, 2-16:1) + H2O -> phosphatidylglycerol (1-16:0, 2-16:1) + phosphate  (mitochondrial membrane)
   Genes: Hanpo2_16832
   Note: Included by getModelFromHomology

129. CL synthase (1-16:0, 2-16:1, 3-16:0, 4-16:1), mitochondrial membrane (r_2548), EC 2.7.8.41
   CDP-diacylglycerol (1-16:0, 2-16:1) + phosphatidylglycerol (1-16:0, 2-16:1) -> H+ + CMP + cardiolipin (1-16:0, 2-16:1, 3-16:0, 4-16:1)  (mitochondrial membrane)
   Genes: Hanpo2_97158
   Note: Included by getModelFromHomology

130. CL (1-16:0, 2-16:1, 3-16:0, 4-16:1) phospholipase (1-position), mitochondrial membrane (r_2584), EC 3.5.1.-
   H2O + cardiolipin (1-16:0, 2-16:1, 3-16:0, 4-16:1) -> H+ + monolysocardiolipin (2-16:1, 3-16:0, 4-16:1) + palmitate  (mitochondrial membrane)
   Genes: Hanpo2_44972
   Note: Included by getModelFromHomology

131. MLCL (2-16:1, 3-16:0, 4-16:1):PC (1-16:0, 2-16:1) acyltransferase, mitochondrial membrane (r_2620), EC 2.3.1.23
   monolysocardiolipin (2-16:1, 3-16:0, 4-16:1) + phosphatidylcholine (1-16:0, 2-16:1) <-> cardiolipin (1-16:1, 2-16:1, 3-16:0, 4-16:1) + 1-acylglycerophosphocholine (16:0)  (mitochondrial membrane)
   Genes: Hanpo2_17521
   Note: Included by getModelFromHomology

132. CL (1-16:1, 2-16:1, 3-16:0, 4-16:1) phospholipase (3-position), mitochondrial membrane (r_2605), EC 3.5.1.-
   H2O + cardiolipin (1-16:1, 2-16:1, 3-16:0, 4-16:1) -> H+ + palmitate + monolysocardiolipin (1-16:1, 2-16:1, 4-16:1)  (mitochondrial membrane)
   Genes: Hanpo2_44972
   Note: Included by getModelFromHomology

133. MLCL (1-16:1, 2-16:1, 4-16:1):PC (1-16:0, 2-16:1) acyltransferase, mitochondrial membrane (r_2732), EC 2.3.1.23
   monolysocardiolipin (1-16:1, 2-16:1, 4-16:1) + phosphatidylcholine (1-16:0, 2-16:1) <-> cardiolipin (1-16:1, 2-16:1, 3-16:1, 4-16:1) + 1-acylglycerophosphocholine (16:0)  (mitochondrial membrane)
   Genes: Hanpo2_17521
   Note: Included by getModelFromHomology

134. MLCL (2-16:1, 3-16:1, 4-16:1):PC (1-16:0, 2-16:1) acyltransferase, mitochondrial membrane (r_2628), EC 2.3.1.23
   monolysocardiolipin (2-16:1, 3-16:1, 4-16:1) + phosphatidylcholine (1-16:0, 2-16:1) <-> cardiolipin (1-16:1, 2-16:1, 3-16:1, 4-16:1) + 1-acylglycerophosphocholine (16:0)  (mitochondrial membrane)
   Genes: Hanpo2_17521
   Note: Included by getModelFromHomology

135. MLCL (2-16:1, 3-16:1, 4-16:1):PC (1-16:1, 2-16:1) acyltransferase, mitochondrial membrane (r_2629), EC 2.3.1.23
   monolysocardiolipin (2-16:1, 3-16:1, 4-16:1) + phosphatidylcholine (1-16:1, 2-16:1) <-> cardiolipin (1-16:1, 2-16:1, 3-16:1, 4-16:1) + 1-acylglycerophosphocholine (16:1)  (mitochondrial membrane)
   Genes: Hanpo2_17521
   Note: Included by getModelFromHomology

136. MLCL (2-16:1, 3-16:1, 4-16:1):PC (1-18:0, 2-16:1) acyltransferase, mitochondrial membrane (r_2630), EC 2.3.1.23
   monolysocardiolipin (2-16:1, 3-16:1, 4-16:1) + phosphatidylcholine (1-18:0, 2-16:1) <-> cardiolipin (1-16:1, 2-16:1, 3-16:1, 4-16:1) + 1-acylglycerophosphocholine (18:0)  (mitochondrial membrane)
   Genes: Hanpo2_17521
   Note: Included by getModelFromHomology

137. MLCL (2-16:1, 3-16:1, 4-16:1):PC (1-18:1, 2-16:1) acyltransferase, mitochondrial membrane (r_2631), EC 2.3.1.23
   monolysocardiolipin (2-16:1, 3-16:1, 4-16:1) + phosphatidylcholine (1-18:1, 2-16:1) <-> cardiolipin (1-16:1, 2-16:1, 3-16:1, 4-16:1) + 1-acylglycerophosphocholine (18:1)  (mitochondrial membrane)
   Genes: Hanpo2_17521
   Note: Included by getModelFromHomology

138. MLCL (1-16:1, 2-16:1, 4-16:1):PC (1-16:1, 2-16:1) acyltransferase, mitochondrial membrane (r_2733), EC 2.3.1.23
   monolysocardiolipin (1-16:1, 2-16:1, 4-16:1) + phosphatidylcholine (1-16:1, 2-16:1) <-> cardiolipin (1-16:1, 2-16:1, 3-16:1, 4-16:1) + 1-acylglycerophosphocholine (16:1)  (mitochondrial membrane)
   Genes: Hanpo2_17521
   Note: Included by getModelFromHomology

139. MLCL (1-16:1, 2-16:1, 4-16:1):PC (1-18:0, 2-16:1) acyltransferase, mitochondrial membrane (r_2734), EC 2.3.1.23
   monolysocardiolipin (1-16:1, 2-16:1, 4-16:1) + phosphatidylcholine (1-18:0, 2-16:1) <-> cardiolipin (1-16:1, 2-16:1, 3-16:1, 4-16:1) + 1-acylglycerophosphocholine (18:0)  (mitochondrial membrane)
   Genes: Hanpo2_17521
   Note: Included by getModelFromHomology

140. MLCL (1-16:1, 2-16:1, 4-16:1):PC (1-18:1, 2-16:1) acyltransferase, mitochondrial membrane (r_2735), EC 2.3.1.23
   monolysocardiolipin (1-16:1, 2-16:1, 4-16:1) + phosphatidylcholine (1-18:1, 2-16:1) <-> cardiolipin (1-16:1, 2-16:1, 3-16:1, 4-16:1) + 1-acylglycerophosphocholine (18:1)  (mitochondrial membrane)
   Genes: Hanpo2_17521
   Note: Included by getModelFromHomology

141. MLCL (2-16:1, 3-16:0, 4-16:1):PC (1-18:1, 2-16:1) acyltransferase, mitochondrial membrane (r_2623), EC 2.3.1.23
   monolysocardiolipin (2-16:1, 3-16:0, 4-16:1) + phosphatidylcholine (1-18:1, 2-16:1) <-> cardiolipin (1-16:1, 2-16:1, 3-16:0, 4-16:1) + 1-acylglycerophosphocholine (18:1)  (mitochondrial membrane)
   Genes: Hanpo2_17521
   Note: Included by getModelFromHomology

142. MLCL (2-16:1, 3-16:0, 4-16:1):PC (1-16:1, 2-16:1) acyltransferase, mitochondrial membrane (r_2621), EC 2.3.1.23
   monolysocardiolipin (2-16:1, 3-16:0, 4-16:1) + phosphatidylcholine (1-16:1, 2-16:1) <-> cardiolipin (1-16:1, 2-16:1, 3-16:0, 4-16:1) + 1-acylglycerophosphocholine (16:1)  (mitochondrial membrane)
   Genes: Hanpo2_17521
   Note: Included by getModelFromHomology

143. MLCL (2-16:1, 3-16:0, 4-16:1):PC (1-18:0, 2-16:1) acyltransferase, mitochondrial membrane (r_2622), EC 2.3.1.23
   monolysocardiolipin (2-16:1, 3-16:0, 4-16:1) + phosphatidylcholine (1-18:0, 2-16:1) <-> cardiolipin (1-16:1, 2-16:1, 3-16:0, 4-16:1) + 1-acylglycerophosphocholine (18:0)  (mitochondrial membrane)
   Genes: Hanpo2_17521
   Note: Included by getModelFromHomology

144. MLCL (2-16:1, 3-16:0, 4-16:1):PC (1-18:0, 2-18:1) acyltransferase, mitochondrial membrane (r_2626), EC 2.3.1.23
   monolysocardiolipin (2-16:1, 3-16:0, 4-16:1) + phosphatidylcholine (1-18:0, 2-18:1) <-> cardiolipin (1-18:1, 2-16:1, 3-16:0, 4-16:1) + 1-acylglycerophosphocholine (18:0)  (mitochondrial membrane)
   Genes: Hanpo2_17521
   Note: Included by getModelFromHomology

145. CL (1-18:1, 2-16:1, 3-16:0, 4-16:1) phospholipase (3-position), mitochondrial membrane (r_2611), EC 3.5.1.-
   H2O + cardiolipin (1-18:1, 2-16:1, 3-16:0, 4-16:1) -> H+ + palmitate + monolysocardiolipin (1-18:1, 2-16:1, 4-16:1)  (mitochondrial membrane)
   Genes: Hanpo2_44972
   Note: Included by getModelFromHomology

146. MLCL (1-18:1, 2-16:1, 4-16:1):PC (1-16:0, 2-16:1) acyltransferase, mitochondrial membrane (r_2764), EC 2.3.1.23
   monolysocardiolipin (1-18:1, 2-16:1, 4-16:1) + phosphatidylcholine (1-16:0, 2-16:1) <-> cardiolipin (1-18:1, 2-16:1, 3-16:1, 4-16:1) + 1-acylglycerophosphocholine (16:0)  (mitochondrial membrane)
   Genes: Hanpo2_17521
   Note: Included by getModelFromHomology

147. MLCL (2-16:1, 3-16:1, 4-16:1):PC (1-16:0, 2-18:1) acyltransferase, mitochondrial membrane (r_2632), EC 2.3.1.23
   monolysocardiolipin (2-16:1, 3-16:1, 4-16:1) + phosphatidylcholine (1-16:0, 2-18:1) <-> cardiolipin (1-18:1, 2-16:1, 3-16:1, 4-16:1) + 1-acylglycerophosphocholine (16:0)  (mitochondrial membrane)
   Genes: Hanpo2_17521
   Note: Included by getModelFromHomology

148. MLCL (2-16:1, 3-16:1, 4-16:1):PC (1-16:1, 2-18:1) acyltransferase, mitochondrial membrane (r_2633), EC 2.3.1.23
   monolysocardiolipin (2-16:1, 3-16:1, 4-16:1) + phosphatidylcholine (1-16:1, 2-18:1) <-> cardiolipin (1-18:1, 2-16:1, 3-16:1, 4-16:1) + 1-acylglycerophosphocholine (16:1)  (mitochondrial membrane)
   Genes: Hanpo2_17521
   Note: Included by getModelFromHomology

149. MLCL (2-16:1, 3-16:1, 4-16:1):PC (1-18:0, 2-18:1) acyltransferase, mitochondrial membrane (r_2634), EC 2.3.1.23
   monolysocardiolipin (2-16:1, 3-16:1, 4-16:1) + phosphatidylcholine (1-18:0, 2-18:1) <-> cardiolipin (1-18:1, 2-16:1, 3-16:1, 4-16:1) + 1-acylglycerophosphocholine (18:0)  (mitochondrial membrane)
   Genes: Hanpo2_17521
   Note: Included by getModelFromHomology

150. MLCL (2-16:1, 3-16:1, 4-16:1):PC (1-18:1, 2-18:1) acyltransferase, mitochondrial membrane (r_2635), EC 2.3.1.23
   monolysocardiolipin (2-16:1, 3-16:1, 4-16:1) + phosphatidylcholine (1-18:1, 2-18:1) <-> cardiolipin (1-18:1, 2-16:1, 3-16:1, 4-16:1) + 1-acylglycerophosphocholine (18:1)  (mitochondrial membrane)
   Genes: Hanpo2_17521
   Note: Included by getModelFromHomology

151. MLCL (1-18:1, 2-16:1, 4-16:1):PC (1-16:1, 2-16:1) acyltransferase, mitochondrial membrane (r_2765), EC 2.3.1.23
   monolysocardiolipin (1-18:1, 2-16:1, 4-16:1) + phosphatidylcholine (1-16:1, 2-16:1) <-> cardiolipin (1-18:1, 2-16:1, 3-16:1, 4-16:1) + 1-acylglycerophosphocholine (16:1)  (mitochondrial membrane)
   Genes: Hanpo2_17521
   Note: Included by getModelFromHomology

152. MLCL (1-18:1, 2-16:1, 4-16:1):PC (1-18:0, 2-16:1) acyltransferase, mitochondrial membrane (r_2766), EC 2.3.1.23
   monolysocardiolipin (1-18:1, 2-16:1, 4-16:1) + phosphatidylcholine (1-18:0, 2-16:1) <-> cardiolipin (1-18:1, 2-16:1, 3-16:1, 4-16:1) + 1-acylglycerophosphocholine (18:0)  (mitochondrial membrane)
   Genes: Hanpo2_17521
   Note: Included by getModelFromHomology

153. MLCL (1-18:1, 2-16:1, 4-16:1):PC (1-18:1, 2-16:1) acyltransferase, mitochondrial membrane (r_2767), EC 2.3.1.23
   monolysocardiolipin (1-18:1, 2-16:1, 4-16:1) + phosphatidylcholine (1-18:1, 2-16:1) <-> cardiolipin (1-18:1, 2-16:1, 3-16:1, 4-16:1) + 1-acylglycerophosphocholine (18:1)  (mitochondrial membrane)
   Genes: Hanpo2_17521
   Note: Included by getModelFromHomology

154. MLCL (2-16:1, 3-16:0, 4-16:1):PC (1-18:1, 2-18:1) acyltransferase, mitochondrial membrane (r_2627), EC 2.3.1.23
   monolysocardiolipin (2-16:1, 3-16:0, 4-16:1) + phosphatidylcholine (1-18:1, 2-18:1) <-> cardiolipin (1-18:1, 2-16:1, 3-16:0, 4-16:1) + 1-acylglycerophosphocholine (18:1)  (mitochondrial membrane)
   Genes: Hanpo2_17521
   Note: Included by getModelFromHomology

155. MLCL (2-16:1, 3-16:0, 4-16:1):PC (1-16:0, 2-18:1) acyltransferase, mitochondrial membrane (r_2624), EC 2.3.1.23
   monolysocardiolipin (2-16:1, 3-16:0, 4-16:1) + phosphatidylcholine (1-16:0, 2-18:1) <-> cardiolipin (1-18:1, 2-16:1, 3-16:0, 4-16:1) + 1-acylglycerophosphocholine (16:0)  (mitochondrial membrane)
   Genes: Hanpo2_17521
   Note: Included by getModelFromHomology

156. MLCL (2-16:1, 3-16:0, 4-16:1):PC (1-16:1, 2-18:1) acyltransferase, mitochondrial membrane (r_2625), EC 2.3.1.23
   monolysocardiolipin (2-16:1, 3-16:0, 4-16:1) + phosphatidylcholine (1-16:1, 2-18:1) <-> cardiolipin (1-18:1, 2-16:1, 3-16:0, 4-16:1) + 1-acylglycerophosphocholine (16:1)  (mitochondrial membrane)
   Genes: Hanpo2_17521
   Note: Included by getModelFromHomology

157. MLCL (2-16:1, 3-18:0, 4-16:1):PC (1-16:1, 2-16:1) acyltransferase, mitochondrial membrane (r_2637), EC 2.3.1.23
   monolysocardiolipin (2-16:1, 3-18:0, 4-16:1) + phosphatidylcholine (1-16:1, 2-16:1) <-> cardiolipin (1-16:1, 2-16:1, 3-18:0, 4-16:1) + 1-acylglycerophosphocholine (16:1)  (mitochondrial membrane)
   Genes: Hanpo2_17521
   Note: Included by getModelFromHomology

158. CL (1-16:1, 2-16:1, 3-18:0, 4-16:1) phospholipase (3-position), mitochondrial membrane (r_2606), EC 3.5.1.-
   H2O + cardiolipin (1-16:1, 2-16:1, 3-18:0, 4-16:1) -> H+ + stearate + monolysocardiolipin (1-16:1, 2-16:1, 4-16:1)  (mitochondrial membrane)
   Genes: Hanpo2_44972
   Note: Included by getModelFromHomology

159. MLCL (1-16:1, 2-16:1, 4-16:1):PC (1-16:0, 2-18:1) acyltransferase, mitochondrial membrane (r_2736), EC 2.3.1.23
   monolysocardiolipin (1-16:1, 2-16:1, 4-16:1) + phosphatidylcholine (1-16:0, 2-18:1) <-> cardiolipin (1-16:1, 2-16:1, 3-18:1, 4-16:1) + 1-acylglycerophosphocholine (16:0)  (mitochondrial membrane)
   Genes: Hanpo2_17521
   Note: Included by getModelFromHomology

160. MLCL (2-16:1, 3-18:1, 4-16:1):PC (1-16:0, 2-16:1) acyltransferase, mitochondrial membrane (r_2644), EC 2.3.1.23
   monolysocardiolipin (2-16:1, 3-18:1, 4-16:1) + phosphatidylcholine (1-16:0, 2-16:1) <-> cardiolipin (1-16:1, 2-16:1, 3-18:1, 4-16:1) + 1-acylglycerophosphocholine (16:0)  (mitochondrial membrane)
   Genes: Hanpo2_17521
   Note: Included by getModelFromHomology

161. MLCL (2-16:1, 3-18:1, 4-16:1):PC (1-16:1, 2-16:1) acyltransferase, mitochondrial membrane (r_2645), EC 2.3.1.23
   monolysocardiolipin (2-16:1, 3-18:1, 4-16:1) + phosphatidylcholine (1-16:1, 2-16:1) <-> cardiolipin (1-16:1, 2-16:1, 3-18:1, 4-16:1) + 1-acylglycerophosphocholine (16:1)  (mitochondrial membrane)
   Genes: Hanpo2_17521
   Note: Included by getModelFromHomology

162. MLCL (2-16:1, 3-18:1, 4-16:1):PC (1-18:0, 2-16:1) acyltransferase, mitochondrial membrane (r_2646), EC 2.3.1.23
   monolysocardiolipin (2-16:1, 3-18:1, 4-16:1) + phosphatidylcholine (1-18:0, 2-16:1) <-> cardiolipin (1-16:1, 2-16:1, 3-18:1, 4-16:1) + 1-acylglycerophosphocholine (18:0)  (mitochondrial membrane)
   Genes: Hanpo2_17521
   Note: Included by getModelFromHomology

163. MLCL (2-16:1, 3-18:1, 4-16:1):PC (1-18:1, 2-16:1) acyltransferase, mitochondrial membrane (r_2647), EC 2.3.1.23
   monolysocardiolipin (2-16:1, 3-18:1, 4-16:1) + phosphatidylcholine (1-18:1, 2-16:1) <-> cardiolipin (1-16:1, 2-16:1, 3-18:1, 4-16:1) + 1-acylglycerophosphocholine (18:1)  (mitochondrial membrane)
   Genes: Hanpo2_17521
   Note: Included by getModelFromHomology

164. MLCL (1-16:1, 2-16:1, 4-16:1):PC (1-16:1, 2-18:1) acyltransferase, mitochondrial membrane (r_2737), EC 2.3.1.23
   monolysocardiolipin (1-16:1, 2-16:1, 4-16:1) + phosphatidylcholine (1-16:1, 2-18:1) <-> cardiolipin (1-16:1, 2-16:1, 3-18:1, 4-16:1) + 1-acylglycerophosphocholine (16:1)  (mitochondrial membrane)
   Genes: Hanpo2_17521
   Note: Included by getModelFromHomology

165. MLCL (1-16:1, 2-16:1, 4-16:1):PC (1-18:0, 2-18:1) acyltransferase, mitochondrial membrane (r_2738), EC 2.3.1.23
   monolysocardiolipin (1-16:1, 2-16:1, 4-16:1) + phosphatidylcholine (1-18:0, 2-18:1) <-> cardiolipin (1-16:1, 2-16:1, 3-18:1, 4-16:1) + 1-acylglycerophosphocholine (18:0)  (mitochondrial membrane)
   Genes: Hanpo2_17521
   Note: Included by getModelFromHomology

166. MLCL (1-16:1, 2-16:1, 4-16:1):PC (1-18:1, 2-18:1) acyltransferase, mitochondrial membrane (r_2739), EC 2.3.1.23
   monolysocardiolipin (1-16:1, 2-16:1, 4-16:1) + phosphatidylcholine (1-18:1, 2-18:1) <-> cardiolipin (1-16:1, 2-16:1, 3-18:1, 4-16:1) + 1-acylglycerophosphocholine (18:1)  (mitochondrial membrane)
   Genes: Hanpo2_17521
   Note: Included by getModelFromHomology

167. MLCL (2-16:1, 3-18:0, 4-16:1):PC (1-18:1, 2-16:1) acyltransferase, mitochondrial membrane (r_2639), EC 2.3.1.23
   monolysocardiolipin (2-16:1, 3-18:0, 4-16:1) + phosphatidylcholine (1-18:1, 2-16:1) <-> cardiolipin (1-16:1, 2-16:1, 3-18:0, 4-16:1) + 1-acylglycerophosphocholine (18:1)  (mitochondrial membrane)
   Genes: Hanpo2_17521
   Note: Included by getModelFromHomology

168. MLCL (2-16:1, 3-18:0, 4-16:1):PC (1-16:0, 2-16:1) acyltransferase, mitochondrial membrane (r_2636), EC 2.3.1.23
   monolysocardiolipin (2-16:1, 3-18:0, 4-16:1) + phosphatidylcholine (1-16:0, 2-16:1) <-> cardiolipin (1-16:1, 2-16:1, 3-18:0, 4-16:1) + 1-acylglycerophosphocholine (16:0)  (mitochondrial membrane)
   Genes: Hanpo2_17521
   Note: Included by getModelFromHomology

169. MLCL (2-16:1, 3-18:0, 4-16:1):PC (1-18:0, 2-16:1) acyltransferase, mitochondrial membrane (r_2638), EC 2.3.1.23
   monolysocardiolipin (2-16:1, 3-18:0, 4-16:1) + phosphatidylcholine (1-18:0, 2-16:1) <-> cardiolipin (1-16:1, 2-16:1, 3-18:0, 4-16:1) + 1-acylglycerophosphocholine (18:0)  (mitochondrial membrane)
   Genes: Hanpo2_17521
   Note: Included by getModelFromHomology

170. MLCL (2-16:1, 3-18:0, 4-16:1):PC (1-18:0, 2-18:1) acyltransferase, mitochondrial membrane (r_2642), EC 2.3.1.23
   monolysocardiolipin (2-16:1, 3-18:0, 4-16:1) + phosphatidylcholine (1-18:0, 2-18:1) <-> cardiolipin (1-18:1, 2-16:1, 3-18:0, 4-16:1) + 1-acylglycerophosphocholine (18:0)  (mitochondrial membrane)
   Genes: Hanpo2_17521
   Note: Included by getModelFromHomology

171. CL (1-18:1, 2-16:1, 3-18:0, 4-16:1) phospholipase (3-position), mitochondrial membrane (r_2612), EC 3.5.1.-
   H2O + cardiolipin (1-18:1, 2-16:1, 3-18:0, 4-16:1) -> H+ + stearate + monolysocardiolipin (1-18:1, 2-16:1, 4-16:1)  (mitochondrial membrane)
   Genes: Hanpo2_44972
   Note: Included by getModelFromHomology

172. MLCL (1-18:1, 2-16:1, 4-16:1):PC (1-16:0, 2-18:1) acyltransferase, mitochondrial membrane (r_2768), EC 2.3.1.23
   monolysocardiolipin (1-18:1, 2-16:1, 4-16:1) + phosphatidylcholine (1-16:0, 2-18:1) <-> cardiolipin (1-18:1, 2-16:1, 3-18:1, 4-16:1) + 1-acylglycerophosphocholine (16:0)  (mitochondrial membrane)
   Genes: Hanpo2_17521
   Note: Included by getModelFromHomology

173. MLCL (2-16:1, 3-18:1, 4-16:1):PC (1-16:0, 2-18:1) acyltransferase, mitochondrial membrane (r_2648), EC 2.3.1.23
   monolysocardiolipin (2-16:1, 3-18:1, 4-16:1) + phosphatidylcholine (1-16:0, 2-18:1) <-> cardiolipin (1-18:1, 2-16:1, 3-18:1, 4-16:1) + 1-acylglycerophosphocholine (16:0)  (mitochondrial membrane)
   Genes: Hanpo2_17521
   Note: Included by getModelFromHomology

174. MLCL (2-16:1, 3-18:1, 4-16:1):PC (1-16:1, 2-18:1) acyltransferase, mitochondrial membrane (r_2649), EC 2.3.1.23
   monolysocardiolipin (2-16:1, 3-18:1, 4-16:1) + phosphatidylcholine (1-16:1, 2-18:1) <-> cardiolipin (1-18:1, 2-16:1, 3-18:1, 4-16:1) + 1-acylglycerophosphocholine (16:1)  (mitochondrial membrane)
   Genes: Hanpo2_17521
   Note: Included by getModelFromHomology

175. MLCL (2-16:1, 3-18:1, 4-16:1):PC (1-18:0, 2-18:1) acyltransferase, mitochondrial membrane (r_2650), EC 2.3.1.23
   monolysocardiolipin (2-16:1, 3-18:1, 4-16:1) + phosphatidylcholine (1-18:0, 2-18:1) <-> cardiolipin (1-18:1, 2-16:1, 3-18:1, 4-16:1) + 1-acylglycerophosphocholine (18:0)  (mitochondrial membrane)
   Genes: Hanpo2_17521
   Note: Included by getModelFromHomology

176. MLCL (2-16:1, 3-18:1, 4-16:1):PC (1-18:1, 2-18:1) acyltransferase, mitochondrial membrane (r_2651), EC 2.3.1.23
   monolysocardiolipin (2-16:1, 3-18:1, 4-16:1) + phosphatidylcholine (1-18:1, 2-18:1) <-> cardiolipin (1-18:1, 2-16:1, 3-18:1, 4-16:1) + 1-acylglycerophosphocholine (18:1)  (mitochondrial membrane)
   Genes: Hanpo2_17521
   Note: Included by getModelFromHomology

177. MLCL (1-18:1, 2-16:1, 4-16:1):PC (1-16:1, 2-18:1) acyltransferase, mitochondrial membrane (r_2769), EC 2.3.1.23
   monolysocardiolipin (1-18:1, 2-16:1, 4-16:1) + phosphatidylcholine (1-16:1, 2-18:1) <-> cardiolipin (1-18:1, 2-16:1, 3-18:1, 4-16:1) + 1-acylglycerophosphocholine (16:1)  (mitochondrial membrane)
   Genes: Hanpo2_17521
   Note: Included by getModelFromHomology

178. MLCL (1-18:1, 2-16:1, 4-16:1):PC (1-18:0, 2-18:1) acyltransferase, mitochondrial membrane (r_2770), EC 2.3.1.23
   monolysocardiolipin (1-18:1, 2-16:1, 4-16:1) + phosphatidylcholine (1-18:0, 2-18:1) <-> cardiolipin (1-18:1, 2-16:1, 3-18:1, 4-16:1) + 1-acylglycerophosphocholine (18:0)  (mitochondrial membrane)
   Genes: Hanpo2_17521
   Note: Included by getModelFromHomology

179. MLCL (1-18:1, 2-16:1, 4-16:1):PC (1-18:1, 2-18:1) acyltransferase, mitochondrial membrane (r_2771), EC 2.3.1.23
   monolysocardiolipin (1-18:1, 2-16:1, 4-16:1) + phosphatidylcholine (1-18:1, 2-18:1) <-> cardiolipin (1-18:1, 2-16:1, 3-18:1, 4-16:1) + 1-acylglycerophosphocholine (18:1)  (mitochondrial membrane)
   Genes: Hanpo2_17521
   Note: Included by getModelFromHomology

180. MLCL (2-16:1, 3-18:0, 4-16:1):PC (1-18:1, 2-18:1) acyltransferase, mitochondrial membrane (r_2643), EC 2.3.1.23
   monolysocardiolipin (2-16:1, 3-18:0, 4-16:1) + phosphatidylcholine (1-18:1, 2-18:1) <-> cardiolipin (1-18:1, 2-16:1, 3-18:0, 4-16:1) + 1-acylglycerophosphocholine (18:1)  (mitochondrial membrane)
   Genes: Hanpo2_17521
   Note: Included by getModelFromHomology

181. MLCL (2-16:1, 3-18:0, 4-16:1):PC (1-16:0, 2-18:1) acyltransferase, mitochondrial membrane (r_2640), EC 2.3.1.23
   monolysocardiolipin (2-16:1, 3-18:0, 4-16:1) + phosphatidylcholine (1-16:0, 2-18:1) <-> cardiolipin (1-18:1, 2-16:1, 3-18:0, 4-16:1) + 1-acylglycerophosphocholine (16:0)  (mitochondrial membrane)
   Genes: Hanpo2_17521
   Note: Included by getModelFromHomology

182. MLCL (2-16:1, 3-18:0, 4-16:1):PC (1-16:1, 2-18:1) acyltransferase, mitochondrial membrane (r_2641), EC 2.3.1.23
   monolysocardiolipin (2-16:1, 3-18:0, 4-16:1) + phosphatidylcholine (1-16:1, 2-18:1) <-> cardiolipin (1-18:1, 2-16:1, 3-18:0, 4-16:1) + 1-acylglycerophosphocholine (16:1)  (mitochondrial membrane)
   Genes: Hanpo2_17521
   Note: Included by getModelFromHomology

183. MLCL (2-16:1, 3-16:0, 4-18:1):PC (1-16:1, 2-16:1) acyltransferase, mitochondrial membrane (r_2653), EC 2.3.1.23
   monolysocardiolipin (2-16:1, 3-16:0, 4-18:1) + phosphatidylcholine (1-16:1, 2-16:1) <-> cardiolipin (1-16:1, 2-16:1, 3-16:0, 4-18:1) + 1-acylglycerophosphocholine (16:1)  (mitochondrial membrane)
   Genes: Hanpo2_17521
   Note: Included by getModelFromHomology

184. CL (1-16:1, 2-16:1, 3-16:0, 4-18:1) phospholipase (3-position), mitochondrial membrane (r_2607), EC 3.5.1.-
   H2O + cardiolipin (1-16:1, 2-16:1, 3-16:0, 4-18:1) -> H+ + palmitate + monolysocardiolipin (1-16:1, 2-16:1, 4-18:1)  (mitochondrial membrane)
   Genes: Hanpo2_44972
   Note: Included by getModelFromHomology

185. MLCL (1-16:1, 2-16:1, 4-18:1):PC (1-16:0, 2-16:1) acyltransferase, mitochondrial membrane (r_2740), EC 2.3.1.23
   monolysocardiolipin (1-16:1, 2-16:1, 4-18:1) + phosphatidylcholine (1-16:0, 2-16:1) <-> cardiolipin (1-16:1, 2-16:1, 3-16:1, 4-18:1) + 1-acylglycerophosphocholine (16:0)  (mitochondrial membrane)
   Genes: Hanpo2_17521
   Note: Included by getModelFromHomology

186. MLCL (2-16:1, 3-16:1, 4-18:1):PC (1-16:0, 2-16:1) acyltransferase, mitochondrial membrane (r_2660), EC 2.3.1.23
   monolysocardiolipin (2-16:1, 3-16:1, 4-18:1) + phosphatidylcholine (1-16:0, 2-16:1) <-> cardiolipin (1-16:1, 2-16:1, 3-16:1, 4-18:1) + 1-acylglycerophosphocholine (16:0)  (mitochondrial membrane)
   Genes: Hanpo2_17521
   Note: Included by getModelFromHomology

187. MLCL (2-16:1, 3-16:1, 4-18:1):PC (1-16:1, 2-16:1) acyltransferase, mitochondrial membrane (r_2661), EC 2.3.1.23
   monolysocardiolipin (2-16:1, 3-16:1, 4-18:1) + phosphatidylcholine (1-16:1, 2-16:1) <-> cardiolipin (1-16:1, 2-16:1, 3-16:1, 4-18:1) + 1-acylglycerophosphocholine (16:1)  (mitochondrial membrane)
   Genes: Hanpo2_17521
   Note: Included by getModelFromHomology

188. MLCL (2-16:1, 3-16:1, 4-18:1):PC (1-18:0, 2-16:1) acyltransferase, mitochondrial membrane (r_2662), EC 2.3.1.23
   monolysocardiolipin (2-16:1, 3-16:1, 4-18:1) + phosphatidylcholine (1-18:0, 2-16:1) <-> cardiolipin (1-16:1, 2-16:1, 3-16:1, 4-18:1) + 1-acylglycerophosphocholine (18:0)  (mitochondrial membrane)
   Genes: Hanpo2_17521
   Note: Included by getModelFromHomology

189. MLCL (2-16:1, 3-16:1, 4-18:1):PC (1-18:1, 2-16:1) acyltransferase, mitochondrial membrane (r_2663), EC 2.3.1.23
   monolysocardiolipin (2-16:1, 3-16:1, 4-18:1) + phosphatidylcholine (1-18:1, 2-16:1) <-> cardiolipin (1-16:1, 2-16:1, 3-16:1, 4-18:1) + 1-acylglycerophosphocholine (18:1)  (mitochondrial membrane)
   Genes: Hanpo2_17521
   Note: Included by getModelFromHomology

190. MLCL (1-16:1, 2-16:1, 4-18:1):PC (1-16:1, 2-16:1) acyltransferase, mitochondrial membrane (r_2741), EC 2.3.1.23
   monolysocardiolipin (1-16:1, 2-16:1, 4-18:1) + phosphatidylcholine (1-16:1, 2-16:1) <-> cardiolipin (1-16:1, 2-16:1, 3-16:1, 4-18:1) + 1-acylglycerophosphocholine (16:1)  (mitochondrial membrane)
   Genes: Hanpo2_17521
   Note: Included by getModelFromHomology

191. MLCL (1-16:1, 2-16:1, 4-18:1):PC (1-18:0, 2-16:1) acyltransferase, mitochondrial membrane (r_2742), EC 2.3.1.23
   monolysocardiolipin (1-16:1, 2-16:1, 4-18:1) + phosphatidylcholine (1-18:0, 2-16:1) <-> cardiolipin (1-16:1, 2-16:1, 3-16:1, 4-18:1) + 1-acylglycerophosphocholine (18:0)  (mitochondrial membrane)
   Genes: Hanpo2_17521
   Note: Included by getModelFromHomology

192. MLCL (1-16:1, 2-16:1, 4-18:1):PC (1-18:1, 2-16:1) acyltransferase, mitochondrial membrane (r_2743), EC 2.3.1.23
   monolysocardiolipin (1-16:1, 2-16:1, 4-18:1) + phosphatidylcholine (1-18:1, 2-16:1) <-> cardiolipin (1-16:1, 2-16:1, 3-16:1, 4-18:1) + 1-acylglycerophosphocholine (18:1)  (mitochondrial membrane)
   Genes: Hanpo2_17521
   Note: Included by getModelFromHomology

193. MLCL (2-16:1, 3-16:0, 4-18:1):PC (1-18:1, 2-16:1) acyltransferase, mitochondrial membrane (r_2655), EC 2.3.1.23
   monolysocardiolipin (2-16:1, 3-16:0, 4-18:1) + phosphatidylcholine (1-18:1, 2-16:1) <-> cardiolipin (1-16:1, 2-16:1, 3-16:0, 4-18:1) + 1-acylglycerophosphocholine (18:1)  (mitochondrial membrane)
   Genes: Hanpo2_17521
   Note: Included by getModelFromHomology

194. MLCL (2-16:1, 3-16:0, 4-18:1):PC (1-16:0, 2-16:1) acyltransferase, mitochondrial membrane (r_2652), EC 2.3.1.23
   monolysocardiolipin (2-16:1, 3-16:0, 4-18:1) + phosphatidylcholine (1-16:0, 2-16:1) <-> cardiolipin (1-16:1, 2-16:1, 3-16:0, 4-18:1) + 1-acylglycerophosphocholine (16:0)  (mitochondrial membrane)
   Genes: Hanpo2_17521
   Note: Included by getModelFromHomology

195. MLCL (2-16:1, 3-16:0, 4-18:1):PC (1-18:0, 2-16:1) acyltransferase, mitochondrial membrane (r_2654), EC 2.3.1.23
   monolysocardiolipin (2-16:1, 3-16:0, 4-18:1) + phosphatidylcholine (1-18:0, 2-16:1) <-> cardiolipin (1-16:1, 2-16:1, 3-16:0, 4-18:1) + 1-acylglycerophosphocholine (18:0)  (mitochondrial membrane)
   Genes: Hanpo2_17521
   Note: Included by getModelFromHomology

196. MLCL (2-16:1, 3-16:0, 4-18:1):PC (1-18:0, 2-18:1) acyltransferase, mitochondrial membrane (r_2658), EC 2.3.1.23
   monolysocardiolipin (2-16:1, 3-16:0, 4-18:1) + phosphatidylcholine (1-18:0, 2-18:1) <-> cardiolipin (1-18:1, 2-16:1, 3-16:0, 4-18:1) + 1-acylglycerophosphocholine (18:0)  (mitochondrial membrane)
   Genes: Hanpo2_17521
   Note: Included by getModelFromHomology

197. CL (1-18:1, 2-16:1, 3-16:0, 4-18:1) phospholipase (3-position), mitochondrial membrane (r_2613), EC 3.5.1.-
   H2O + cardiolipin (1-18:1, 2-16:1, 3-16:0, 4-18:1) -> H+ + palmitate + monolysocardiolipin (1-18:1, 2-16:1, 4-18:1)  (mitochondrial membrane)
   Genes: Hanpo2_44972
   Note: Included by getModelFromHomology

198. MLCL (1-18:1, 2-16:1, 4-18:1):PC (1-16:0, 2-16:1) acyltransferase, mitochondrial membrane (r_2772), EC 2.3.1.23
   monolysocardiolipin (1-18:1, 2-16:1, 4-18:1) + phosphatidylcholine (1-16:0, 2-16:1) <-> cardiolipin (1-18:1, 2-16:1, 3-16:1, 4-18:1) + 1-acylglycerophosphocholine (16:0)  (mitochondrial membrane)
   Genes: Hanpo2_17521
   Note: Included by getModelFromHomology

199. MLCL (2-16:1, 3-16:1, 4-18:1):PC (1-16:0, 2-18:1) acyltransferase, mitochondrial membrane (r_2664), EC 2.3.1.23
   monolysocardiolipin (2-16:1, 3-16:1, 4-18:1) + phosphatidylcholine (1-16:0, 2-18:1) <-> cardiolipin (1-18:1, 2-16:1, 3-16:1, 4-18:1) + 1-acylglycerophosphocholine (16:0)  (mitochondrial membrane)
   Genes: Hanpo2_17521
   Note: Included by getModelFromHomology

200. MLCL (2-16:1, 3-16:1, 4-18:1):PC (1-16:1, 2-18:1) acyltransferase, mitochondrial membrane (r_2665), EC 2.3.1.23
   monolysocardiolipin (2-16:1, 3-16:1, 4-18:1) + phosphatidylcholine (1-16:1, 2-18:1) <-> cardiolipin (1-18:1, 2-16:1, 3-16:1, 4-18:1) + 1-acylglycerophosphocholine (16:1)  (mitochondrial membrane)
   Genes: Hanpo2_17521
   Note: Included by getModelFromHomology

201. MLCL (2-16:1, 3-16:1, 4-18:1):PC (1-18:0, 2-18:1) acyltransferase, mitochondrial membrane (r_2666), EC 2.3.1.23
   monolysocardiolipin (2-16:1, 3-16:1, 4-18:1) + phosphatidylcholine (1-18:0, 2-18:1) <-> cardiolipin (1-18:1, 2-16:1, 3-16:1, 4-18:1) + 1-acylglycerophosphocholine (18:0)  (mitochondrial membrane)
   Genes: Hanpo2_17521
   Note: Included by getModelFromHomology

202. MLCL (2-16:1, 3-16:1, 4-18:1):PC (1-18:1, 2-18:1) acyltransferase, mitochondrial membrane (r_2667), EC 2.3.1.23
   monolysocardiolipin (2-16:1, 3-16:1, 4-18:1) + phosphatidylcholine (1-18:1, 2-18:1) <-> cardiolipin (1-18:1, 2-16:1, 3-16:1, 4-18:1) + 1-acylglycerophosphocholine (18:1)  (mitochondrial membrane)
   Genes: Hanpo2_17521
   Note: Included by getModelFromHomology

203. MLCL (1-18:1, 2-16:1, 4-18:1):PC (1-16:1, 2-16:1) acyltransferase, mitochondrial membrane (r_2773), EC 2.3.1.23
   monolysocardiolipin (1-18:1, 2-16:1, 4-18:1) + phosphatidylcholine (1-16:1, 2-16:1) <-> cardiolipin (1-18:1, 2-16:1, 3-16:1, 4-18:1) + 1-acylglycerophosphocholine (16:1)  (mitochondrial membrane)
   Genes: Hanpo2_17521
   Note: Included by getModelFromHomology

204. MLCL (1-18:1, 2-16:1, 4-18:1):PC (1-18:0, 2-16:1) acyltransferase, mitochondrial membrane (r_2774), EC 2.3.1.23
   monolysocardiolipin (1-18:1, 2-16:1, 4-18:1) + phosphatidylcholine (1-18:0, 2-16:1) <-> cardiolipin (1-18:1, 2-16:1, 3-16:1, 4-18:1) + 1-acylglycerophosphocholine (18:0)  (mitochondrial membrane)
   Genes: Hanpo2_17521
   Note: Included by getModelFromHomology

205. MLCL (1-18:1, 2-16:1, 4-18:1):PC (1-18:1, 2-16:1) acyltransferase, mitochondrial membrane (r_2775), EC 2.3.1.23
   monolysocardiolipin (1-18:1, 2-16:1, 4-18:1) + phosphatidylcholine (1-18:1, 2-16:1) <-> cardiolipin (1-18:1, 2-16:1, 3-16:1, 4-18:1) + 1-acylglycerophosphocholine (18:1)  (mitochondrial membrane)
   Genes: Hanpo2_17521
   Note: Included by getModelFromHomology

206. MLCL (2-16:1, 3-16:0, 4-18:1):PC (1-18:1, 2-18:1) acyltransferase, mitochondrial membrane (r_2659), EC 2.3.1.23
   monolysocardiolipin (2-16:1, 3-16:0, 4-18:1) + phosphatidylcholine (1-18:1, 2-18:1) <-> cardiolipin (1-18:1, 2-16:1, 3-16:0, 4-18:1) + 1-acylglycerophosphocholine (18:1)  (mitochondrial membrane)
   Genes: Hanpo2_17521
   Note: Included by getModelFromHomology

207. MLCL (2-16:1, 3-16:0, 4-18:1):PC (1-16:0, 2-18:1) acyltransferase, mitochondrial membrane (r_2656), EC 2.3.1.23
   monolysocardiolipin (2-16:1, 3-16:0, 4-18:1) + phosphatidylcholine (1-16:0, 2-18:1) <-> cardiolipin (1-18:1, 2-16:1, 3-16:0, 4-18:1) + 1-acylglycerophosphocholine (16:0)  (mitochondrial membrane)
   Genes: Hanpo2_17521
   Note: Included by getModelFromHomology

208. MLCL (2-16:1, 3-16:0, 4-18:1):PC (1-16:1, 2-18:1) acyltransferase, mitochondrial membrane (r_2657), EC 2.3.1.23
   monolysocardiolipin (2-16:1, 3-16:0, 4-18:1) + phosphatidylcholine (1-16:1, 2-18:1) <-> cardiolipin (1-18:1, 2-16:1, 3-16:0, 4-18:1) + 1-acylglycerophosphocholine (16:1)  (mitochondrial membrane)
   Genes: Hanpo2_17521
   Note: Included by getModelFromHomology

209. MLCL (2-18:1, 3-16:0, 4-16:1):PC (1-16:1, 2-16:1) acyltransferase, mitochondrial membrane (r_2669), EC 2.3.1.23
   monolysocardiolipin (2-18:1, 3-16:0, 4-16:1) + phosphatidylcholine (1-16:1, 2-16:1) <-> cardiolipin (1-16:1, 2-18:1, 3-16:0, 4-16:1) + 1-acylglycerophosphocholine (16:1)  (mitochondrial membrane)
   Genes: Hanpo2_17521
   Note: Included by getModelFromHomology

210. CL (1-16:1, 2-18:1, 3-16:0, 4-16:1) phospholipase (3-position), mitochondrial membrane (r_2617), EC 3.5.1.-
   H2O + cardiolipin (1-16:1, 2-18:1, 3-16:0, 4-16:1) -> H+ + palmitate + monolysocardiolipin (1-16:1, 2-18:1, 4-16:1)  (mitochondrial membrane)
   Genes: Hanpo2_44972
   Note: Included by getModelFromHomology

211. MLCL (1-16:1, 2-18:1, 4-16:1):PC (1-16:0, 2-16:1) acyltransferase, mitochondrial membrane (r_2796), EC 2.3.1.23
   monolysocardiolipin (1-16:1, 2-18:1, 4-16:1) + phosphatidylcholine (1-16:0, 2-16:1) <-> cardiolipin (1-16:1, 2-18:1, 3-16:1, 4-16:1) + 1-acylglycerophosphocholine (16:0)  (mitochondrial membrane)
   Genes: Hanpo2_17521
   Note: Included by getModelFromHomology

212. MLCL (2-18:1, 3-16:1, 4-16:1):PC (1-16:0, 2-16:1) acyltransferase, mitochondrial membrane (r_2676), EC 2.3.1.23
   monolysocardiolipin (2-18:1, 3-16:1, 4-16:1) + phosphatidylcholine (1-16:0, 2-16:1) <-> cardiolipin (1-16:1, 2-18:1, 3-16:1, 4-16:1) + 1-acylglycerophosphocholine (16:0)  (mitochondrial membrane)
   Genes: Hanpo2_17521
   Note: Included by getModelFromHomology

213. MLCL (2-18:1, 3-16:1, 4-16:1):PC (1-16:1, 2-16:1) acyltransferase, mitochondrial membrane (r_2677), EC 2.3.1.23
   monolysocardiolipin (2-18:1, 3-16:1, 4-16:1) + phosphatidylcholine (1-16:1, 2-16:1) <-> cardiolipin (1-16:1, 2-18:1, 3-16:1, 4-16:1) + 1-acylglycerophosphocholine (16:1)  (mitochondrial membrane)
   Genes: Hanpo2_17521
   Note: Included by getModelFromHomology

214. MLCL (2-18:1, 3-16:1, 4-16:1):PC (1-18:0, 2-16:1) acyltransferase, mitochondrial membrane (r_2678), EC 2.3.1.23
   monolysocardiolipin (2-18:1, 3-16:1, 4-16:1) + phosphatidylcholine (1-18:0, 2-16:1) <-> cardiolipin (1-16:1, 2-18:1, 3-16:1, 4-16:1) + 1-acylglycerophosphocholine (18:0)  (mitochondrial membrane)
   Genes: Hanpo2_17521
   Note: Included by getModelFromHomology

215. MLCL (2-18:1, 3-16:1, 4-16:1):PC (1-18:1, 2-16:1) acyltransferase, mitochondrial membrane (r_2679), EC 2.3.1.23
   monolysocardiolipin (2-18:1, 3-16:1, 4-16:1) + phosphatidylcholine (1-18:1, 2-16:1) <-> cardiolipin (1-16:1, 2-18:1, 3-16:1, 4-16:1) + 1-acylglycerophosphocholine (18:1)  (mitochondrial membrane)
   Genes: Hanpo2_17521
   Note: Included by getModelFromHomology

216. MLCL (1-16:1, 2-18:1, 4-16:1):PC (1-16:1, 2-16:1) acyltransferase, mitochondrial membrane (r_2797), EC 2.3.1.23
   monolysocardiolipin (1-16:1, 2-18:1, 4-16:1) + phosphatidylcholine (1-16:1, 2-16:1) <-> cardiolipin (1-16:1, 2-18:1, 3-16:1, 4-16:1) + 1-acylglycerophosphocholine (16:1)  (mitochondrial membrane)
   Genes: Hanpo2_17521
   Note: Included by getModelFromHomology

217. MLCL (1-16:1, 2-18:1, 4-16:1):PC (1-18:0, 2-16:1) acyltransferase, mitochondrial membrane (r_2798), EC 2.3.1.23
   monolysocardiolipin (1-16:1, 2-18:1, 4-16:1) + phosphatidylcholine (1-18:0, 2-16:1) <-> cardiolipin (1-16:1, 2-18:1, 3-16:1, 4-16:1) + 1-acylglycerophosphocholine (18:0)  (mitochondrial membrane)
   Genes: Hanpo2_17521
   Note: Included by getModelFromHomology

218. MLCL (1-16:1, 2-18:1, 4-16:1):PC (1-18:1, 2-16:1) acyltransferase, mitochondrial membrane (r_2799), EC 2.3.1.23
   monolysocardiolipin (1-16:1, 2-18:1, 4-16:1) + phosphatidylcholine (1-18:1, 2-16:1) <-> cardiolipin (1-16:1, 2-18:1, 3-16:1, 4-16:1) + 1-acylglycerophosphocholine (18:1)  (mitochondrial membrane)
   Genes: Hanpo2_17521
   Note: Included by getModelFromHomology

219. MLCL (2-18:1, 3-16:0, 4-16:1):PC (1-18:1, 2-16:1) acyltransferase, mitochondrial membrane (r_2671), EC 2.3.1.23
   monolysocardiolipin (2-18:1, 3-16:0, 4-16:1) + phosphatidylcholine (1-18:1, 2-16:1) <-> cardiolipin (1-16:1, 2-18:1, 3-16:0, 4-16:1) + 1-acylglycerophosphocholine (18:1)  (mitochondrial membrane)
   Genes: Hanpo2_17521
   Note: Included by getModelFromHomology

220. MLCL (2-18:1, 3-16:0, 4-16:1):PC (1-16:0, 2-16:1) acyltransferase, mitochondrial membrane (r_2668), EC 2.3.1.23
   monolysocardiolipin (2-18:1, 3-16:0, 4-16:1) + phosphatidylcholine (1-16:0, 2-16:1) <-> cardiolipin (1-16:1, 2-18:1, 3-16:0, 4-16:1) + 1-acylglycerophosphocholine (16:0)  (mitochondrial membrane)
   Genes: Hanpo2_17521
   Note: Included by getModelFromHomology